# Two-component system - Mycolicibacterium vanbaalenii
KEGG pathway mva02020
Organism: Mycolicibacterium vanbaalenii (Prokaryotes > Bacteria > Actinomycetota > Mycolicibacterium)
The steps and any description are KEGG's general ones. This genome's genes are matched to them by orthology.
Class: Environmental Information Processing > Signal transduction

## Interactions and regulation (reference wiring, genes placed by orthology)
Key: -> activation, -| inhibition, => induced expression, =| repressed expression, --- binding, -+- dissociation, ..> indirect effect, -/- lost interaction, ... state change.
Orthophosphate is linked to Mvan_0830 [senX3] (relation type not given)
Mvan_0830 [senX3] -> Mvan_0831 [regX3] (phosphorylation)
Mvan_0831 [regX3] => Mvan_3577 [ALP]; Mvan_5092 [pstS]; Mvan_0830 [senX3]
Potassium cation -> Mvan_4762 [kdpD]
Mvan_4762 [kdpD] -> Mvan_4763 [kdpE] (phosphorylation)
Mvan_4763 [kdpE] => Mvan_4759 [kdpA]; Mvan_4760 [kdpB]; Mvan_4761 [kdpC]
Mvan_4843 [mprB] -> Mvan_4844 [mprA] (phosphorylation)
Mvan_4844 [mprA] => Mvan_4842 [pepD]
CO is linked to Mvan_1395 [devS]/Mvan_1413 [devS] (relation type not given)
Nitric oxide is linked to Mvan_1395 [devS]/Mvan_1413 [devS] (relation type not given)
Oxygen is linked to Mvan_0192 [prrB]/Mvan_2118 [prrB]/Mvan_5010 [prrB] (relation type not given)
Mvan_2295 [trcS] -> Mvan_2296 [trcR] (phosphorylation)
Mvan_1753 [mtrB] -> Mvan_1752 [mtrA] (phosphorylation)
Mvan_1752 [mtrA] => Mvan_0001 [dnaA]
Mvan_2180 [glnD] -> Mvan_2179 [glnB]
Hydrogen is linked to the complex of Mvan_2365 [hupU] + Mvan_2366 [hupV] (relation type not given)

## Genes
Mvan_4481: Malate dehydrogenase (oxaloacetate-decarboxylating) [K00027; EC 1.1.1.38]
Mvan_1699: GDP-mannose 6-dehydrogenase [K00066; EC 1.1.1.132]
Mvan_4546: respiratory nitrate reductase alpha subunit apoprotein [K00370; EC 1.7.5.1, 1.7.99.-]
Mvan_4545: respiratory nitrate reductase beta subunit [K00371; EC 1.7.5.1, 1.7.99.-]
Mvan_4543: respiratory nitrate reductase, gamma subunit [K00374; EC 1.7.5.1, 1.7.99.-]
Mvan_2830: cytochrome bd quinol oxidase subunit 1 apoprotein [K00425; EC 7.1.1.7]
Mvan_2829: cytochrome bd quinol oxidase subunit 2 apoprotein [K00426; EC 7.1.1.7]
Mvan_0260: 3-ketoacyl-CoA thiolase [K00626; EC 2.3.1.9]
Mvan_0900: thiolase family protein [K00626; EC 2.3.1.9]
Mvan_0916: acetyl-CoA acetyltransferase [K00626; EC 2.3.1.9]
Mvan_1976: acetyl-CoA acetyltransferase [K00626; EC 2.3.1.9]
Mvan_1988: acetyl-CoA acetyltransferase [K00626; EC 2.3.1.9]
Mvan_3068: acetyl-CoA acetyltransferase [K00626; EC 2.3.1.9]
Mvan_4153: thiolase family protein [K00626; EC 2.3.1.9]
Mvan_4305: acetyl-CoA acetyltransferase [K00626; EC 2.3.1.9]
Mvan_4677: acetyl-CoA acetyltransferase [K00626; EC 2.3.1.9]
Mvan_4866: acetyl-CoA acetyltransferase [K00626; EC 2.3.1.9]
Mvan_4891: acetyl-CoA acetyltransferase [K00626; EC 2.3.1.9]
Mvan_4939: Thiolase [K00626; EC 2.3.1.9]
Mvan_5067: acetyl-CoA acetyltransferase [K00626; EC 2.3.1.9]
Mvan_5222: acetyl-CoA acyltransferase [K00626; EC 2.3.1.9]
Mvan_5259: acetyl-CoA acetyltransferase [K00626; EC 2.3.1.9]
Mvan_5282: acetyl-CoA acetyltransferase [K00626; EC 2.3.1.9]
Mvan_2180: metal dependent phosphohydrolase [K00990; EC 2.7.7.59]
Mvan_3577: Alkaline phosphatase [K01077; EC 3.1.3.1]
Mvan_1026: Alkaline phosphatase [K01113; EC 3.1.3.1]
Mvan_5837: Cellulase [K01179; EC 3.2.1.4]
Mvan_4759: potassium-transporting ATPase potassium-binding subunit [K01546]
Mvan_4760: K+-transporting ATPase, B subunit [K01547; EC 7.2.2.6]
Mvan_4761: potassium-transporting ATPase KdpC subunit [K01548]
Mvan_2378: HpcH/HpaI aldolase [K01644; EC 4.1.3.34]
Mvan_2654: HpcH/HpaI aldolase [K01644; EC 4.1.3.34]
Mvan_4087: HpcH/HpaI aldolase [K01644; EC 4.1.3.34]
Mvan_4487: Citrate (pro-3S)-lyase [K01644; EC 4.1.3.34]
Mvan_0611: Glutamate--ammonia ligase [K01915; EC 6.3.1.2]
Mvan_0612: Glutamate--ammonia ligase [K01915; EC 6.3.1.2]
Mvan_1603: L-glutamine synthetase [K01915; EC 6.3.1.2]
Mvan_1850: Glutamate--ammonia ligase [K01915; EC 6.3.1.2]
Mvan_2278: Glutamate--ammonia ligase [K01915; EC 6.3.1.2]
Mvan_2920: glutamine synthetase, catalytic region [K01915; EC 6.3.1.2]
Mvan_3585: L-glutamine synthetase [K01915; EC 6.3.1.2]
Mvan_3598: glutamine synthetase, type I [K01915; EC 6.3.1.2]
Mvan_4030: glutamine synthetase, catalytic region [K01915; EC 6.3.1.2]
Mvan_5509: Glutamate--ammonia ligase [K01915; EC 6.3.1.2]
Mvan_5092: phosphate transport system substrate-binding protein [K02040]
Mvan_2726: cytochrome oxidase assembly [K02259; EC 1.17.99.9]
Mvan_5421: type II secretion system protein E [K02283; EC 7.4.2.8]
Mvan_0001: chromosomal replication initiator protein [K02313]
Mvan_3206: CheB methylesterase [K03412; EC 3.1.1.61, 3.5.1.44]
Mvan_2179: nitrogen regulatory protein P-II 1 [K04751]
Mvan_4494: peptidase S1 and S6, chymotrypsin/Hap [K04771; EC 3.4.21.107]
Mvan_2416: NADH ubiquinone oxidoreductase, 20 kDa subunit [K06282; EC 1.12.99.6]
Mvan_5277: Transthyretin [K07127; EC 3.5.2.17]
Mvan_4520: peptidase M15B and M15C, D,D-carboxypeptidase VanY/endolysin [K07260; EC 3.4.17.14]
Mvan_4762: osmosensitive K+ channel signal transduction histidine kinase [K07646; EC 2.7.13.3]
Mvan_4843: integral membrane sensor signal transduction histidine kinase [K07653; EC 2.7.13.3]
Mvan_1753: integral membrane sensor signal transduction histidine kinase [K07654; EC 2.7.13.3]
Mvan_0192: integral membrane sensor signal transduction histidine kinase [K07655; EC 2.7.13.3]
Mvan_2118: integral membrane sensor signal transduction histidine kinase [K07655; EC 2.7.13.3]
Mvan_5010: integral membrane sensor signal transduction histidine kinase [K07655; EC 2.7.13.3]
Mvan_2295: integral membrane sensor signal transduction histidine kinase [K07656; EC 2.7.13.3]
Mvan_4763: two-component system, OmpR family, KDP operon response regulator KdpE [K07667]
Mvan_4844: two-component system, OmpR family, response regulator MprA [K07669]
Mvan_1752: two-component system, OmpR family, response regulator MtrA [K07670]
Mvan_2296: two-component system, OmpR family, response regulator TrcR [K07672]
Mvan_1647: histidine kinase [K07675; EC 2.7.13.3]
Mvan_1395: GAF sensor signal transduction histidine kinase [K07682; EC 2.7.13.3]
Mvan_1413: GAF sensor signal transduction histidine kinase [K07682; EC 2.7.13.3]
Mvan_0830: histidine kinase [K07768; EC 2.7.13.3]
Mvan_0831: two-component system, OmpR family, response regulator RegX3 [K07776]
Mvan_3500: putative tricarboxylic transport membrane protein [K07793]
Mvan_3501: putative tricarboxylic transport membrane protein [K07794]
Mvan_3502: putative tricarboxylic transport membrane protein [K07795]
Mvan_4842: putative serine protease PepD [K08372; EC 3.4.21.-]
Mvan_4724: D-Ala-D-Ala dipeptidase vanX, Metallo peptidase, MEROPS family M15D [K08641; EC 3.4.13.22]
Mvan_5181: peptidase M15D, vanX D-ala-D-ala dipeptidase [K08641; EC 3.4.13.22]
Mvan_5435: CRP/FNR family transcriptional regulator, cyclic AMP receptor protein [K10914]
Mvan_4696: aerobic C4-dicarboxylate transport protein [K11103]
Mvan_3369: manganese transport system permease protein [K11602]
Mvan_3370: ABC transporter-related protein [K11603; EC 7.2.2.5]
Mvan_5406: tight adherence protein B [K12510]
Mvan_5405: tight adherence protein C [K12511]
Mvan_2365: NADH ubiquinone oxidoreductase, 20 kDa subunit [K23548; EC 1.12.99.6]
Mvan_2366: Hydrogen:quinone oxidoreductase [K23549; EC 1.12.99.6]
Mvan_1702: protein tyrosine phosphatase [K25307; EC 3.1.3.48]
Mvan_3622: protein tyrosine phosphatase [K25307; EC 3.1.3.48]
